Organism: Rattus norvegicus (translated from human by orthology)

Regulation collected from pathway and interaction resources:
- Adcy5 activates [this gene product] [Cui2007, TCRcuration, Wang; PMID 15539636, 16460834, 23109003, 7935349]
- F1LSD1 acts on [this gene product] [TCRcuration; PMID 15539636, 16460834, 23109003, 7935349]
- Signalling regulators without a cited paper, each activates (majority of sources) or inhibits [this gene product]: A0A8I6A3Z6 [Cui2007, Wang]
- Signalling regulators without a cited paper, each inhibits [this gene product]: A6JNP9, Pde2a, Pde3a, Pde3b, Pde4b, Pde4c, Pde4d [Cui2007, Wang]
- Signalling regulators without a cited paper, each activates [this gene product]: A6JV23, Adcy1, Asah1, Lmod1, Vipr2 [Cui2007, Wang]; Jun, Nfkb1 [KEGG]
- A6KC47 induces transcription of [this gene product] [ExTRI, HOCOMOCO, PAZAR, TRRUST, DoRothEA confidence A; PMID 15985530, 22841393]
- A6IPW7 represses transcription of [this gene product] [TRRUST, DoRothEA confidence D; PMID 12213901]
- Wt1 represses transcription of [this gene product] [TRRUST, DoRothEA confidence D; PMID 12213901]
- Binding partners, no direction known: A6K8V8 [HPRD, InnateDB; PMID 11389039]; Ctsg [HPRD, InnateDB; PMID 11389039]

Target: A6I3C7
Identifier: A6I3C7